Peptidoglycan biosynthesis - Caldicellulosiruptor naganoensis
KEGG pathway cnag00550
Organism: Caldicellulosiruptor naganoensis (Prokaryotes > Bacteria > other Bacillota > Caldicellulosiruptor)
The steps and any description are KEGG's general ones. This genome's genes are matched to them by orthology.
Only part of this genome's gene assignments is listed here.
Class: Metabolism > Glycan biosynthesis and metabolism

Peptidoglycan is a macromolecule made of long aminosugar strands cross-linked by short peptides. It forms the cell wall in bacteria surrounding the cytoplasmic membrane. The glycan strands are typically comprised of repeating N-acetylglucosamine (GlcNAc) and N-acetylmuramic acid (MurNAc) disaccharides. Each MurNAc is linked to a peptide of three to five amino acid residues. Disaccharide subunits are first assembled on the cytoplasmic side of the bacterial membrane on a polyisoprenoid anchor (lipid I and II). Polymerization of disaccharide subunits by transglycosylases and cross-linking of glycan strands by transpeptidases occur on the other side of the membrane. Bacterial cell wall biosynthesis inhibitors form a major class of antibiotics.

Reactions
  UDP-N-acetyl-alpha-D-glucosamine => UDP-N-acetyl-3-(1-carboxyvinyl)-D-glucosamine. Phosphoenolpyruvate + UDP-N-acetyl-alpha-D-glucosamine <=> UDP-N-acetyl-3-(1-carboxyvinyl)-D-glucosamine + Orthophosphate (R00660, EC 2.5.1.7). Catalysed by UDP-N-acetylglucosamine 1-carboxyvinyltransferase: OTJ99_000538.
  UDP-N-acetyl-3-(1-carboxyvinyl)-D-glucosamine => UDP-N-acetylmuramate. UDP-N-acetylmuramate + NAD+ <=> UDP-N-acetyl-3-(1-carboxyvinyl)-D-glucosamine + NADH + H+ (R03191, EC 1.3.1.98). Catalysed by UDP-N-acetylmuramate dehydrogenase: murB (OTJ99_000484).
  UDP-N-acetylmuramate => UDP-N-acetylmuramoyl-L-alanine. ATP + UDP-N-acetylmuramate + L-Alanine <=> ADP + Orthophosphate + UDP-N-acetylmuramoyl-L-alanine (R03193, EC 6.3.2.8). Catalysed by UDP-N-acetylmuramate--alanine ligase: murC (OTJ99_002206).
  UDP-N-acetylmuramoyl-L-alanine => UDP-N-acetylmuramoyl-L-alanyl-D-glutamate. ATP + UDP-N-acetylmuramoyl-L-alanine + D-Glutamate <=> ADP + Orthophosphate + UDP-N-acetylmuramoyl-L-alanyl-D-glutamate (R02783, EC 6.3.2.9). Catalysed by UDP-N-acetylmuramoylalanine--D-glutamate ligase: murD (OTJ99_001930).
  UDP-N-acetylmuramoyl-L-alanyl-gamma-D-glutamyl-L-lysine + D-Alanyl-D-alanine => UDPMurNAc(oyl-L-Ala-D-gamma-Glu-L-Lys-D-Ala-D-Ala). ATP + UDP-N-acetylmuramoyl-L-alanyl-gamma-D-glutamyl-L-lysine + D-Alanyl-D-alanine <=> ADP + Orthophosphate + UDPMurNAc(oyl-L-Ala-D-gamma-Glu-L-Lys-D-Ala-D-Ala) (R04573, EC 6.3.2.10). Catalysed by UDP-N-acetylmuramoyl-tripeptide--D-alanyl-D-alanine ligase: murF (OTJ99_001932).
  UDPMurNAc(oyl-L-Ala-D-gamma-Glu-L-Lys-D-Ala-D-Ala) + di-trans,poly-cis-Undecaprenyl phosphate => MurAc(oyl-L-Ala-D-gamma-Glu-L-Lys-D-Ala-D-Ala)-diphospho-undecaprenol. UDPMurNAc(oyl-L-Ala-D-gamma-Glu-L-Lys-D-Ala-D-Ala) + di-trans,poly-cis-Undecaprenyl phosphate <=> UMP + MurAc(oyl-L-Ala-D-gamma-Glu-L-Lys-D-Ala-D-Ala)-diphospho-undecaprenol (R05629, EC 2.7.8.13). Catalysed by phospho-N-acetylmuramoyl-pentapeptide-transferase: mraY (OTJ99_001931).
  MurAc(oyl-L-Ala-D-gamma-Glu-L-Lys-D-Ala-D-Ala)-diphospho-undecaprenol => Undecaprenyl-diphospho-N-acetylmuramoyl-(N-acetylglucosamine)-L-alanyl-gamma-D-glutamyl-L-lysyl-D-alanyl-D-alanine. MurAc(oyl-L-Ala-D-gamma-Glu-L-Lys-D-Ala-D-Ala)-diphospho-undecaprenol + UDP-N-acetyl-alpha-D-glucosamine <=> Undecaprenyl-diphospho-N-acetylmuramoyl-(N-acetylglucosamine)-L-alanyl-gamma-D-glutamyl-L-lysyl-D-alanyl-D-alanine + UDP (R05662, EC 2.4.1.227). Catalysed by UDP-N-acetylglucosamine--N-acetylmuramyl-(pentapeptide) pyrophosphoryl-undecaprenol N-acetylglucosamine transferase: murG (OTJ99_001928).
  Undecaprenyl-diphospho-N-acetylmuramoyl-(N-acetylglucosamine)-L-alanyl-gamma-D-glutamyl-L-lysyl-D-alanyl-D-alanine => Undecaprenyl-diphospho-N-acetylmuramoyl-(N-acetylglucosamine)-L-alanyl-D-isoglutaminyl-L-lysyl-D-alanyl-D-alanine. ATP + Undecaprenyl-diphospho-N-acetylmuramoyl-(N-acetylglucosamine)-L-alanyl-gamma-D-glutamyl-L-lysyl-D-alanyl-D-alanine + Ammonia <=> ADP + Orthophosphate + Undecaprenyl-diphospho-N-acetylmuramoyl-(N-acetylglucosamine)-L-alanyl-D-isoglutaminyl-L-lysyl-D-alanyl-D-alanine (R05030, EC 6.3.5.13). Catalysed by lipid II isoglutaminyl synthase (glutamine-hydrolysing): OTJ99_000928; lipid II isoglutaminyl synthase (glutamine-hydrolysing): OTJ99_000927.
  UDP-N-acetylmuramoyl-L-alanyl-D-glutamate => UDP-N-acetylmuramoyl-L-alanyl-gamma-D-glutamyl-meso-2,6-diaminopimelate. ATP + UDP-N-acetylmuramoyl-L-alanyl-D-glutamate + meso-2,6-Diaminoheptanedioate <=> ADP + Orthophosphate + UDP-N-acetylmuramoyl-L-alanyl-gamma-D-glutamyl-meso-2,6-diaminopimelate (R02788, EC 6.3.2.13). Catalysed by UDP-N-acetylmuramoyl-L-alanyl-D-glutamate--2,6-diaminopimelate ligase: OTJ99_001933.
  UDP-N-acetylmuramoyl-L-alanyl-gamma-D-glutamyl-meso-2,6-diaminopimelate + D-Alanyl-D-alanine => UDP-N-acetylmuramoyl-L-alanyl-D-glutamyl-6-carboxy-L-lysyl-D-alanyl-D-alanine. ATP + UDP-N-acetylmuramoyl-L-alanyl-gamma-D-glutamyl-meso-2,6-diaminopimelate + D-Alanyl-D-alanine <=> ADP + Orthophosphate + UDP-N-acetylmuramoyl-L-alanyl-D-glutamyl-6-carboxy-L-lysyl-D-alanyl-D-alanine (R04617, EC 6.3.2.10). Catalysed by UDP-N-acetylmuramoyl-tripeptide--D-alanyl-D-alanine ligase: murF.
  UDP-N-acetylmuramoyl-L-alanyl-D-glutamyl-6-carboxy-L-lysyl-D-alanyl-D-alanine + di-trans,poly-cis-Undecaprenyl phosphate => Undecaprenyl-diphospho-N-acetylmuramoyl-L-alanyl-D-glutamyl-meso-2,6-diaminopimeloyl-D-alanyl-D-alanine. UDP-N-acetylmuramoyl-L-alanyl-D-glutamyl-6-carboxy-L-lysyl-D-alanyl-D-alanine + di-trans,poly-cis-Undecaprenyl phosphate <=> UMP + Undecaprenyl-diphospho-N-acetylmuramoyl-L-alanyl-D-glutamyl-meso-2,6-diaminopimeloyl-D-alanyl-D-alanine (R05630, EC 2.7.8.13). Catalysed by phospho-N-acetylmuramoyl-pentapeptide-transferase: mraY.
  Undecaprenyl-diphospho-N-acetylmuramoyl-L-alanyl-D-glutamyl-meso-2,6-diaminopimeloyl-D-alanyl-D-alanine => Undecaprenyl-diphospho-N-acetylmuramoyl-(N-acetylglucosamine)-L-alanyl-D-glutamyl-meso-2,6-diaminopimeloyl-D-alanyl-D-alanine. Undecaprenyl-diphospho-N-acetylmuramoyl-L-alanyl-D-glutamyl-meso-2,6-diaminopimeloyl-D-alanyl-D-alanine + UDP-N-acetyl-alpha-D-glucosamine <=> Undecaprenyl-diphospho-N-acetylmuramoyl-(N-acetylglucosamine)-L-alanyl-D-glutamyl-meso-2,6-diaminopimeloyl-D-alanyl-D-alanine + UDP (R05032, EC 2.4.1.227). Catalysed by UDP-N-acetylglucosamine--N-acetylmuramyl-(pentapeptide) pyrophosphoryl-undecaprenol N-acetylglucosamine transferase: murG.
  UDP-N-acetyl-3-(1-carboxyvinyl)-D-glucosamine => UDP-N-acetylmuramate. UDP-N-acetylmuramate + NADP+ <=> UDP-N-acetyl-3-(1-carboxyvinyl)-D-glucosamine + NADPH + H+ (R03192, EC 1.3.1.98). Catalysed by UDP-N-acetylmuramate dehydrogenase: murB.
  D-Alanine <=> D-Alanyl-D-alanine. ATP + 2 D-Alanine <=> ADP + Orthophosphate + D-Alanyl-D-alanine (R01150, EC 6.3.2.4). Catalysed by D-alanine-D-alanine ligase: OTJ99_000729, OTJ99_001871.
  trans,trans-Farnesyl diphosphate => di-trans,poly-cis-Undecaprenyl diphosphate. trans,trans-Farnesyl diphosphate + 8 Isopentenyl diphosphate <=> di-trans,poly-cis-Undecaprenyl diphosphate + 8 Diphosphate (R06447, EC 2.5.1.31). Catalysed by undecaprenyl diphosphate synthase: OTJ99_000898.
  di-trans,poly-cis-Undecaprenyl diphosphate => di-trans,poly-cis-Undecaprenyl phosphate. di-trans,poly-cis-Undecaprenyl diphosphate + H2O <=> di-trans,poly-cis-Undecaprenyl phosphate + Orthophosphate (R05627, EC 3.6.1.27). Catalysed by undecaprenyl-diphosphatase: uppP (OTJ99_000877).

Other genes on the map
  ftsW (OTJ99_001929): putative lipid II flippase FtsW [K03588; EC 2.4.99.28]
  OTJ99_000219: PBP1A family penicillin-binding protein [K05366; EC 2.4.99.28, 3.4.16.4]
  OTJ99_002184: PBP1A family penicillin-binding protein [K05366; EC 2.4.99.28, 3.4.16.4]
  mrdA (OTJ99_001428): penicillin-binding protein 2 [K05515; EC 3.4.16.4]
  rodA (OTJ99_001424): rod shape-determining protein RodA [K05837; EC 2.4.99.28]
  OTJ99_001477: D-alanyl-D-alanine carboxypeptidase [K07258; EC 3.4.16.4]
  OTJ99_001934: stage V sporulation protein D [K08384]
